# External stimuli response > light

Organism: Solanum tuberosum
Source: MapMan bin assignment (Mercator4 v7, UniTato)

External stimuli response > light > UV-B light (6):
- Soltu.DM.01G046740
- Soltu.DM.02G007730
- Soltu.DM.02G007750
- Soltu.DM.05G013520
- Soltu.DM.08G011730
- Soltu.DM.11G009280

External stimuli response > light > red/far red light (26):
Soltu.DM.06G002140, Soltu.DM.07G014300, Soltu.DM.07G015300, Soltu.DM.01G007140, Soltu.DM.03G017510, Soltu.DM.07G026970, Soltu.DM.09G018570, Soltu.DM.10G011330, Soltu.DM.10G016030, Soltu.DM.08G024930, Soltu.DM.07G015980, Soltu.DM.02G014300, Soltu.DM.02G002580, Soltu.DM.09G023440, Soltu.DM.01G019510, Soltu.DM.01G001650, Soltu.DM.12G000160, Soltu.DM.01G049580, Soltu.DM.05G023390, Soltu.DM.10G020430, Soltu.DM.11G023800, Soltu.DM.12G004540, Soltu.DM.09G025800, Soltu.DM.02G023110, Soltu.DM.01G041140,
Soltu.DM.10G026690

External stimuli response > light > UV-A/blue light (41):
- Soltu.DM.01G000490
- Soltu.DM.01G001220
- Soltu.DM.01G008020
- Soltu.DM.01G008480
- Soltu.DM.01G027820
- Soltu.DM.01G037020
- Soltu.DM.01G049490
- Soltu.DM.02G006490
- Soltu.DM.03G004150
- Soltu.DM.03G019670
- Soltu.DM.03G027480
- Soltu.DM.03G033840
- Soltu.DM.04G000160
- Soltu.DM.04G000220
- Soltu.DM.04G002160
- Soltu.DM.04G027760
- Soltu.DM.04G029750
- Soltu.DM.04G032190
- Soltu.DM.05G001620
- Soltu.DM.05G006390
- Soltu.DM.05G006790
- Soltu.DM.06G014720
- Soltu.DM.06G027870
- Soltu.DM.06G033480
- Soltu.DM.07G006610
- Soltu.DM.07G013880
- Soltu.DM.07G014980
- Soltu.DM.08G018790
- Soltu.DM.09G003720
- Soltu.DM.09G016940
- Soltu.DM.09G026700
- Soltu.DM.09G030640
- Soltu.DM.10G028410
- Soltu.DM.11G021810
- Soltu.DM.11G021820
- Soltu.DM.11G026060
- Soltu.DM.12G002380
- Soltu.DM.12G007030
- Soltu.DM.12G007510
- Soltu.DM.12G012100
- Soltu.DM.12G023770

External stimuli response > light > multiple photoreceptor signalling (13):
Soltu.DM.01G025710 Soltu.DM.01G046200 Soltu.DM.02G018920 Soltu.DM.03G030260 Soltu.DM.04G000150 Soltu.DM.05G005590 Soltu.DM.06G026000 Soltu.DM.07G014060 Soltu.DM.08G028730 Soltu.DM.10G005670 Soltu.DM.10G026000 Soltu.DM.11G001010 Soltu.DM.12G023350

Identifier: 26.1
Parent bin: External stimuli response
Child terms with annotated genes: External stimuli response > light > UV-B light (6); External stimuli response > light > red/far red light (26); External stimuli response > light > UV-A/blue light (41); External stimuli response > light > multiple photoreceptor signalling (13)
